MapMan bin: Protein homeostasis > proteolysis > serine-type peptidase activities > chloroplast Clp-type protease complex > adaptor component ClpS
Species: Aegilops tauschii
Database: MapMan bin assignment (PLAZA 5.0)
Identifier: 19.4.2.9.6
Parent bin: Protein homeostasis > proteolysis > serine-type peptidase activities > chloroplast Clp-type protease complex

Genes assigned to this bin (1):
- AET2Gv20041500
